O-Antigen nucleotide sugar biosynthesis - Roseobacter algicola (ex Choi et al. 2025) (nom. illeg.)
KEGG pathway ralg00541
Organism: Roseobacter algicola (ex Choi et al. 2025) (nom. illeg.) (Prokaryotes > Bacteria > Alphaproteobacteria > Roseobacter)
Derived from the reference map by orthology, which does not show that the pathway is active here.
Only part of this genome's gene assignments is listed here.
Class: Metabolism > Glycan biosynthesis and metabolism

[Reactions]
* dTDP-glucose => dTDP-4-oxo-6-deoxy-D-glucose. dTDP-glucose <=> dTDP-4-oxo-6-deoxy-D-glucose + H2O (R06513, EC 4.2.1.46). Catalysed by dTDP-glucose 4,6-dehydratase: rfbB (AB4K19_000130).
* N-Acetyl-alpha-D-glucosamine 1-phosphate => UDP-N-acetyl-alpha-D-glucosamine. UTP + N-Acetyl-alpha-D-glucosamine 1-phosphate <=> Diphosphate + UDP-N-acetyl-alpha-D-glucosamine (R00416, EC 2.7.7.23). Catalysed by bifunctional UDP-N-acetylglucosamine pyrophosphorylase / glucosamine-1-phosphate N-acetyltransferase: glmU (AB4K19_009270).
